# Vesicle trafficking > post-Golgi trafficking > clathrin coated vesicle (CCV) machinery > AP-5 cargo adaptor complex > large subunit zeta (AP5Z)

Organism: Triticum dicoccoides
Source: MapMan bin assignment (PLAZA 5.0)

Genes assigned to this bin (1):
- TRIDC2AG066950

Identifier: 22.3.1.6.1
Parent bin: Vesicle trafficking > post-Golgi trafficking > clathrin coated vesicle (CCV) machinery > AP-5 cargo adaptor complex
